Glycerophospholipid metabolism - Methanocaldococcus infernus
KEGG pathway mif00564
Organism: Methanocaldococcus infernus (Prokaryotes > Archaea > Methanobacteriota > Methanocaldococcus)
Genes are placed on KEGG's reference pathway by orthology. The organism may not use every step.
Class: Metabolism > Lipid metabolism

Reactions
Glycerone phosphate => sn-Glycerol 1-phosphate. sn-Glycerol 1-phosphate + NAD+ <=> Glycerone phosphate + NADH + H+ (R05679, EC 1.1.1.261). Catalysed by glycerol-1-phosphate dehydrogenase [NAD(P)+]: Metin_0507.
sn-Glycerol 1-phosphate => 3-(O-Geranylgeranyl)-sn-glycerol 1-phosphate. Geranylgeranyl diphosphate + sn-Glycerol 1-phosphate <=> Diphosphate + 3-(O-Geranylgeranyl)-sn-glycerol 1-phosphate (R04158, EC 2.5.1.41). Catalysed by phosphoglycerol geranylgeranyltransferase: Metin_0740.
3-(O-Geranylgeranyl)-sn-glycerol 1-phosphate => 2,3-Bis-(O-geranylgeranyl)-sn-glycerol 1-phosphate. Geranylgeranyl diphosphate + 3-(O-Geranylgeranyl)-sn-glycerol 1-phosphate <=> Diphosphate + 2,3-Bis-(O-geranylgeranyl)-sn-glycerol 1-phosphate (R04520, EC 2.5.1.42). Catalysed by geranylgeranylglycerol-phosphate geranylgeranyltransferase: Metin_1268.
2,3-Bis-(O-geranylgeranyl)-sn-glycerol 1-phosphate => CDP-2,3-bis-(O-geranylgeranyl)-sn-glycerol. CTP + 2,3-Bis-(O-geranylgeranyl)-sn-glycerol 1-phosphate <=> Diphosphate + CDP-2,3-bis-(O-geranylgeranyl)-sn-glycerol (R08966, EC 2.7.7.67). Catalysed by CDP-2,3-bis-(O-geranylgeranyl)-sn-glycerol synthase: Metin_0009.
CDP-2,3-bis-(O-geranylgeranyl)-sn-glycerol => 2,3-Bis-(O-geranylgeranyl)-sn-glycero-1-phospho-L-serine. CDP-2,3-bis-(O-geranylgeranyl)-sn-glycerol + L-Serine <=> CMP + 2,3-Bis-(O-geranylgeranyl)-sn-glycero-1-phospho-L-serine (R10255, EC 2.7.8.38). Catalysed by archaetidylserine synthase: Metin_0469.
2,3-Bis-(O-geranylgeranyl)-sn-glycerol 1-phosphate => 2,3-Bis-(O-phytanyl)-sn-glycerol 1-phosphate. 2,3-Bis-(O-phytanyl)-sn-glycerol 1-phosphate + 8 NAD+ <=> 2,3-Bis-(O-geranylgeranyl)-sn-glycerol 1-phosphate + 8 NADH + 8 H+ (R10325, EC 1.3.1.101). Catalysed by digeranylgeranylglycerophospholipid reductase: Metin_0313.
2,3-Bis-(O-geranylgeranyl)-sn-glycerol 1-phosphate => 2,3-Bis-(O-phytanyl)-sn-glycerol 1-phosphate. 2,3-Bis-(O-phytanyl)-sn-glycerol 1-phosphate + 8 NADP+ <=> 2,3-Bis-(O-geranylgeranyl)-sn-glycerol 1-phosphate + 8 NADPH + 8 H+ (R10326, EC 1.3.1.101). Catalysed by digeranylgeranylglycerophospholipid reductase: Metin_0313.
2,3-Bis-(O-geranylgeranyl)-sn-glycerol 1-phosphate => 2,3-Bis-(O-phytanyl)-sn-glycerol 1-phosphate. 2,3-Bis-(O-phytanyl)-sn-glycerol 1-phosphate + Acceptor <=> 2,3-Bis-(O-geranylgeranyl)-sn-glycerol 1-phosphate + Reduced acceptor (R10331, EC 1.3.7.11). Catalysed by digeranylgeranylglycerophospholipid reductase: Metin_0313.
Glycerone phosphate => sn-Glycerol 1-phosphate. sn-Glycerol 1-phosphate + NADP+ <=> Glycerone phosphate + NADPH + H+ (R05680, EC 1.1.1.261). Catalysed by glycerol-1-phosphate dehydrogenase [NAD(P)+]: Metin_0507.
